Glyoxylate and dicarboxylate metabolism in Arthrobacter sp. FB24
Subsystem of KBase model GCF_000196235.1, a genome-scale metabolic model of Arthrobacter sp. FB24. It holds 13 reactions and 27 genes.
The model file names no subsystems; reactions are grouped by the subsystem or pathway that their identifiers have in BiGG, VMH, KEGG or MetaCyc, so a group may be only a fragment of its pathway.

- NAD + Glycerate <-> NADH + H+ + Tartronate semialdehyde in the cytosol. (R)-Glycerate:NAD+ oxidoreductase (EC 1.1.1.60), encoded by ARTH_RS18270 and ARTH_RS18695 and ARTH_RS22370.
- Hydroxypyruvate <-> Tartronate semialdehyde in the cytosol. hydroxypyruvate aldose-ketose-isomerase (EC 5.3.1.22), encoded by ARTH_RS18690.
- NADP + Glycerate <-> NADPH + H+ + Tartronate semialdehyde in the cytosol. (R)-Glycerate:NADP+ oxidoreductase (EC 1.1.1.60), encoded by ARTH_RS18270 and ARTH_RS18695 and ARTH_RS22370.
- Isocitrate <-> Succinate + Glyoxalate in the cytosol. isocitrate glyoxylate-lyase (succinate-forming) (EC 4.1.3.1), encoded by ARTH_RS02980.
- H2O + NAD + Glyoxalate <-> NADH + 2 H+ + Oxalate in the cytosol. aldehyde dehydrogenase (glyoxylate, NAD), encoded by ARTH_RS08760 and ARTH_RS15695 and ARTH_RS17800 and ARTH_RS09415 and ARTH_RS09585 and ARTH_RS18220 and ARTH_RS18060 and ARTH_RS11955.
- 2 Glyoxalate + H+ -> CO2 + Tartronate semialdehyde in the cytosol. glyoxylate carboxy-lyase (dimerizing; tartronate-semialdehyde-forming) (EC 4.1.1.47), encoded by ARTH_RS18700.
- 4-Hydroxy-2-oxoglutarate <-> Pyruvate + Glyoxalate in the cytosol. 4-hydroxy-2-oxoglutarate glyoxylate-lyase (pyruvate-forming) (EC 4.1.3.16, 4.1.3.42), encoded by ARTH_RS09465 and ARTH_RS09175.
- 2 H2O2 -> 2 H2O + O2 in the cytosol. hydrogen-peroxide:hydrogen-peroxide oxidoreductase (EC 1.11.1.21, 1.11.1.6), encoded by ARTH_RS15645 and ARTH_RS05550.
- H2O + 10-Formyltetrahydrofolate -> Formate + H+ + Tetrahydrofolate in the cytosol. 10-Formyltetrahydrofolate amidohydrolase (EC 3.5.1.10), encoded by ARTH_RS18740 and ARTH_RS18830 and ARTH_RS05650.
- NAD + Formate -> NADH + CO2 in the cytosol. Formate:NAD+ oxidoreductase (EC 1.17.1.9, 1.2.1.2), encoded by (ARTH_RS18850 and ARTH_RS04640) or ARTH_RS04120.
- H2O + 2-Phosphoglycolate -> Phosphate + Glycolate in the cytosol. 2-Phosphoglycolate phosphohydrolase (EC 3.1.3.18), encoded by ARTH_RS10515 and ARTH_RS18070.
- O2 + Glycolate -> H2O2 + Glyoxalate in the cytosol. Glycolate:oxygen 2-oxidoreductase (EC 1.1.3.15), encoded by ARTH_RS03840.
- H2O + NAD + Glycolaldehyde -> NADH + 2 H+ + Glycolate in the cytosol. glycolaldehyde:NAD+ oxidoreductase (EC 1.2.1.21), no gene assigned.